Mycolic acid biosynthesis in Actinocatenispora comari

Class: Lipid metabolism. Proteins placed by automatic annotation (unreviewed entries).

Member: enoyl-[acyl-carrier-protein] reductase (NADH) (EC 1.3.1.9). Genes: NUM_17100 (A0A8J4A7H9), NUM_49250 (A0A8J4AE76)
  a 2,3-saturated acyl-[ACP] + NAD(+) = a (2E)-enoyl-[ACP] + NADH + H(+) [RHEA:10240]
